RNA processing > RNA modification > mRNA polyadenylation > poly(A) RNA polymerase activity
Solanum lycopersicum, MapMan bin assignment (MapMan store resource 539)

Identifier: 16.2.2.1
Parent bin: RNA processing > RNA modification > mRNA polyadenylation
Child terms with annotated genes: RNA processing > RNA modification > mRNA polyadenylation > poly(A) RNA polymerase activity > poly(A) RNA polymerase (6); RNA processing > RNA modification > mRNA polyadenylation > poly(A) RNA polymerase activity > regulatory protein of poly(A) RNA polymerase activity (5)

RNA processing > RNA modification > mRNA polyadenylation > poly(A) RNA polymerase activity > poly(A) RNA polymerase (6):
- Solyc06g066470
- Solyc12g099180
- Solyc05g008630
- Solyc01g058260
- LOC101247241 (nuclear poly(A) polymerase 4-like)
- LOC101268462 (nuclear poly(A) polymerase 4)

RNA processing > RNA modification > mRNA polyadenylation > poly(A) RNA polymerase activity > regulatory protein of poly(A) RNA polymerase activity (5):
LOC101260498 LOC101268437 Solyc03g094040 Solyc03g094060 Solyc03g094080
